Organism: Haloferax prahovense DSM 18310. Proteins placed by automatic annotation (unreviewed entries).

Sub-pathway: AMP from ADP
Step 1 of 1: adenylate kinase (EC 2.7.4.3). Genes: adk (C457_13779, M0G4A8)
  AMP + ATP = 2 ADP [RHEA:12973]

Pathway: AMP biosynthesis via salvage pathway (purine metabolism) in Haloferax prahovense DSM 18310.
